MapMan bin: Coenzyme metabolism > FMN/FAD biosynthesis > monofunctional GTP cyclohydrolase II (RibA)
Species: Durio zibethinus
Database: MapMan bin assignment (PLAZA 5.0)
Identifier: 7.10.2
Parent bin: Coenzyme metabolism > FMN/FAD biosynthesis

Genes assigned to this bin (1):
- Duzib168G0120
